Phospholipid metabolism in Pedobacter frigiditerrae

Class: Lipid metabolism. Proteins placed by automatic annotation (unreviewed entries).

Member: acyl phosphate:glycerol-3-phosphate acyltransferase (EC 2.3.1.275). Genes: plsY (EZ428_17580, A0A4R0MTH8)
  an acyl phosphate + sn-glycerol 3-phosphate = a 1-acyl-sn-glycero-3-phosphate + phosphate [RHEA:34075]
Member: phosphate acyltransferase (EC 2.3.1.274). Genes: plsX (EZ428_05740, A0A4R0N4I0)
  a fatty acyl-[ACP] + phosphate = an acyl phosphate + holo-[ACP] [RHEA:42292]
